A KEGG organism pathway
Organism: Cynara cardunculus var. scolymus (artichoke) (Eukaryotes > Plants > Eudicots > Daisy family)
Derived from the reference map by orthology, which does not show that the pathway is active here.

## Reaction sequence 1
Step 1: L-Aspartate => 4-Phospho-L-aspartate. ATP + L-Aspartate <=> ADP + 4-Phospho-L-aspartate (R00480, EC 2.7.2.4). Catalysed by aspartate kinase: 112504015, 112504016, 112515261; bifunctional aspartokinase / homoserine dehydrogenase 1: LOC112509357 (112509357), LOC112516756 (112516756).
Step 2: 4-Phospho-L-aspartate => L-Aspartate 4-semialdehyde. L-Aspartate 4-semialdehyde + Orthophosphate + NADP+ <=> 4-Phospho-L-aspartate + NADPH + H+ (R02291, EC 1.2.1.11). Catalysed by aspartate-semialdehyde dehydrogenase: 112512717.
Step 3: L-Aspartate 4-semialdehyde <=> L-Homoserine. L-Homoserine + NAD+ <=> L-Aspartate 4-semialdehyde + NADH + H+ (R01773, EC 1.1.1.3). Catalysed by bifunctional aspartokinase / homoserine dehydrogenase 1: LOC112509357, LOC112516756. Alternatively: L-Homoserine + NADP+ <=> L-Aspartate 4-semialdehyde + NADPH + H+ (R01775, EC 1.1.1.3). Catalysed by bifunctional aspartokinase / homoserine dehydrogenase 1: LOC112509357, LOC112516756.
Step 4: L-Homoserine => O-Phospho-L-homoserine. ATP + L-Homoserine <=> ADP + O-Phospho-L-homoserine (R01771, EC 2.7.1.39). Catalysed by homoserine kinase: 112504268.
Step 5: O-Phospho-L-homoserine => L-Threonine. O-Phospho-L-homoserine + H2O <=> L-Threonine + Orthophosphate (R01466, EC 4.2.3.1). Catalysed by threonine synthase: 112516721, 112514897.

## Reaction sequence 2
Step 1: 3-Phospho-D-glycerate <=> 3-Phosphonooxypyruvate. 3-Phospho-D-glycerate + NAD+ <=> 3-Phosphonooxypyruvate + NADH + H+ (R01513, EC 1.1.1.95). Catalysed by D-3-phosphoglycerate dehydrogenase / 2-oxoglutarate reductase: 112507133, 112517195.
Step 2: 3-Phosphonooxypyruvate <=> O-Phospho-L-serine. O-Phospho-L-serine + 2-Oxoglutarate <=> 3-Phosphonooxypyruvate + L-Glutamate (R04173, EC 2.6.1.52). Catalysed by phosphoserine aminotransferase: 112524646.
Step 3: O-Phospho-L-serine => L-Serine. O-Phospho-L-serine + H2O <=> L-Serine + Orthophosphate (R00582, EC 3.1.3.3). Catalysed by phosphoserine phosphatase: LOC112509521 (112509521).

## Reaction sequence 3
Step 1: Choline => Betaine aldehyde. Choline + Oxygen + 2 Reduced ferredoxin + 2 H+ <=> Betaine aldehyde + 2 H2O + 2 Oxidized ferredoxin (R07409, EC 1.14.15.7). Catalysed by choline monooxygenase: LOC112506668 (112506668).
Step 2: Betaine aldehyde => Betaine. Betaine aldehyde + NAD+ + H2O <=> Betaine + NADH + 2 H+ (R02565, EC 1.2.1.8). Catalysed by betaine-aldehyde dehydrogenase: 112508895, 112514383; aldehyde dehydrogenase family 7 member A1: 112516483. Alternatively: Betaine aldehyde + NADP+ + H2O <=> Betaine + NADPH + 2 H+ (R02566, EC 1.2.1.8). Catalysed by betaine-aldehyde dehydrogenase: 112508895, 112514383; aldehyde dehydrogenase family 7 member A1: 112516483.

## Reaction sequence 4
Step 1: Glycine + Lipoylprotein <=> [Protein]-S8-aminomethyldihydrolipoyllysine + CO2 (R03425, EC 1.4.4.2). Catalysed by glycine cleavage system P protein (glycine dehydrogenase): 112529159.
Step 2: [Protein]-S8-aminomethyldihydrolipoyllysine + Tetrahydrofolate <=> Dihydrolipoylprotein + 5,10-Methylenetetrahydrofolate + Ammonia (R04125, EC 2.1.2.10). Catalysed by glycine cleavage system T protein (aminomethyltransferase): LOC112527630 (112527630).
Step 3: Dihydrolipoylprotein => Lipoylprotein. Dihydrolipoylprotein + NAD+ <=> Lipoylprotein + NADH + H+ (R03815, EC 1.8.1.4). Catalysed by dihydrolipoyl dehydrogenase: LOC112503495 (112503495), LOC112507058 (112507058), LOC112520783 (112520783).
Step 4: From the substrate of step 2: Glycine + Tetrahydrofolate => Ammonia + 5,10-Methylenetetrahydrofolate. Glycine + Tetrahydrofolate + NAD+ <=> 5,10-Methylenetetrahydrofolate + Ammonia + CO2 + NADH + H+ (R01221, EC 1.4.1.27). Catalysed by glycine cleavage system P protein (glycine dehydrogenase): 112529159; dihydrolipoyl dehydrogenase: LOC112503495, LOC112507058, LOC112520783; glycine cleavage system T protein (aminomethyltransferase): LOC112527630; glycine cleavage system H protein: 112512561, 112528227, 112527652, 112526826.

## Reaction sequence 5 (genes listed for only part of it)
Step 1: Betaine => N,N-Dimethylglycine. Reaction R13016. No gene is listed for this step.
Step 2: N,N-Dimethylglycine => Sarcosine. Reaction R01564 or R01565 or R13028. No gene is listed for this step.
Step 3: Sarcosine => Glycine. Sarcosine + H2O + Oxygen <=> Glycine + Formaldehyde + Hydrogen peroxide (R00610, EC 1.5.3.1). Catalysed by sarcosine oxidase / L-pipecolate oxidase: LOC112518225 (112518225).
Step 4: Glycine <=> L-Serine. 5,10-Methylenetetrahydrofolate + Glycine + H2O <=> Tetrahydrofolate + L-Serine (R00945, EC 2.1.2.1). Catalysed by glycine hydroxymethyltransferase: 112506725, 112511686, 112515241, 112514384, 112512414.
Step 5: L-Serine => Pyruvate. L-Serine <=> Pyruvate + Ammonia (R00220, EC 4.3.1.19). Catalysed by threonine dehydratase: LOC112522060 (112522060), LOC112520178 (112520178).

## Further reactions
L-Threonine <=> Glycine. L-Threonine <=> Glycine + Acetaldehyde (R00751, EC 4.1.2.48). Catalysed by threonine aldolase: 112516851.
Aminoacetone => Methylglyoxal. Aminoacetone + H2O + Oxygen <=> Methylglyoxal + Ammonia + Hydrogen peroxide (R02529, EC 1.4.3.21). Catalysed by primary-amine oxidase: LOC112501463 (112501463), LOC112529286 (112529286), LOC112529418 (112529418), LOC112510390 (112510390), LOC112514385 (112514385).
Glycine <=> Glyoxylate. Glycine + 2-Oxoglutarate <=> Glyoxylate + L-Glutamate (R00372, EC 2.6.1.4, 2.6.1.44). Catalysed by alanine-glyoxylate transaminase / (R)-3-amino-2-methylpropionate-pyruvate transaminase: 112507102, 112507831, 112514742; alanine-glyoxylate transaminase / serine-glyoxylate transaminase / serine-pyruvate transaminase: 112521145; glutamate--glyoxylate aminotransferase: 112524428.
Glycine <=> L-Allothreonine. L-Allothreonine <=> Glycine + Acetaldehyde (R06171, EC 4.1.2.48). Catalysed by threonine aldolase: 112516851.
L-Threonine => 2-Oxobutanoate. L-Threonine <=> 2-Oxobutanoate + Ammonia (R00996, EC 4.3.1.19). Catalysed by threonine dehydratase: LOC112522060, LOC112520178.
L-Serine <=> Hydroxypyruvate. L-Serine + Pyruvate <=> Hydroxypyruvate + L-Alanine (R00585, EC 2.6.1.51). Catalysed by alanine-glyoxylate transaminase / serine-glyoxylate transaminase / serine-pyruvate transaminase: 112521145.
L-Serine <=> Glycine. L-Serine + Glyoxylate <=> Hydroxypyruvate + Glycine (R00588, EC 2.6.1.45). Catalysed by alanine-glyoxylate transaminase / serine-glyoxylate transaminase / serine-pyruvate transaminase: 112521145.
L-Serine <=> D-Serine (R00589, EC 5.1.1.18). Catalysed by serine racemase: LOC112527279 (112527279).
L-Serine => L-Tryptophan. L-Serine + Indoleglycerol phosphate <=> L-Tryptophan + D-Glyceraldehyde 3-phosphate + H2O (R02722, EC 4.2.1.20). Catalysed by tryptophan synthase alpha chain: 112513605; tryptophan synthase beta chain: 112507246, 112523244; tryptophan synthase beta chain: 112515100.
D-Glycerate <=> Hydroxypyruvate. D-Glycerate + NAD+ <=> Hydroxypyruvate + NADH + H+ (R01388, EC 1.1.1.29, 1.1.1.81). Catalysed by glycerate dehydrogenase: 112527881; glyoxylate/hydroxypyruvate reductase: 112527839, 112526761, 112526429.
D-Glycerate <=> Hydroxypyruvate. D-Glycerate + NADP+ <=> Hydroxypyruvate + NADPH + H+ (R01392, EC 1.1.1.79, 1.1.1.81). Catalysed by glyoxylate/hydroxypyruvate reductase: 112527839, 112526761, 112526429.
D-Glycerate => 3-Phospho-D-glycerate. ATP + D-Glycerate <=> ADP + 3-Phospho-D-glycerate (R01514, EC 2.7.1.31). Catalysed by D-glycerate 3-kinase: LOC112511084 (112511084).
2-Phospho-D-glycerate <=> 3-Phospho-D-glycerate (R01518, EC 5.4.2.11, 5.4.2.12). Catalysed by 2,3-bisphosphoglycerate-dependent phosphoglycerate mutase: LOC112509984 (112509984), LOC112511664 (112511664), LOC112514506 (112514506), LOC112515495 (112515495); 2,3-bisphosphoglycerate-independent phosphoglycerate mutase: 112507563, 112507768, 112517954; 2,3-bisphosphoglycerate-dependent phosphoglycerate mutase: 112516050.

This pathway is Glycine, serine and threonine metabolism - Cynara cardunculus var. scolymus (artichoke).
KEGG pathway ccav00260
Class: Metabolism > Amino acid metabolism

## Modules complete in this genome
Serine biosynthesis, glycerate-3P => serine (M00020)
Threonine biosynthesis, aspartate => homoserine => threonine (M00018)
Betaine biosynthesis, choline => betaine (M00555)
Glycine cleavage system (M00621)
